MapMan bin: Amino acid metabolism > biosynthesis > pyruvate family > pyruvate-derived amino acids > leucine
Species: Carica papaya
Database: MapMan bin assignment (PLAZA 5.0)
Identifier: 4.1.3.2.5
Parent bin: Amino acid metabolism > biosynthesis > pyruvate family > pyruvate-derived amino acids
Child terms with annotated genes: Amino acid metabolism > biosynthesis > pyruvate family > pyruvate-derived amino acids > leucine > 2-isopropylmalate synthase (1); Amino acid metabolism > biosynthesis > pyruvate family > pyruvate-derived amino acids > leucine > isopropylmalate isomerase heterodimer (2); Amino acid metabolism > biosynthesis > pyruvate family > pyruvate-derived amino acids > leucine > 3-isopropylmalate dehydrogenase (1)

Amino acid metabolism > biosynthesis > pyruvate family > pyruvate-derived amino acids > leucine > 2-isopropylmalate synthase (1):
Cpa.g.sc71.35

Amino acid metabolism > biosynthesis > pyruvate family > pyruvate-derived amino acids > leucine > isopropylmalate isomerase heterodimer (2):
Cpa.g.sc29.188, Cpa.g.sc59.7

Amino acid metabolism > biosynthesis > pyruvate family > pyruvate-derived amino acids > leucine > 3-isopropylmalate dehydrogenase (1):
Cpa.g.sc52.151
